DUMP biosynthesis in Microstroma glucosiphilum

Class: Pyrimidine metabolism. Proteins placed by automatic annotation (unreviewed entries).

Sub-pathway: dUMP from dCTP (dUTP route)
Step 2 of 2: dUTP diphosphatase (EC 3.6.1.23). Genes: BCV69DRAFT_284955 (A0A316U1C2)
  dUTP + H2O = dUMP + diphosphate + H(+) [RHEA:10248]
